Phospholipid metabolism in Tichowtungia aerotolerans

Class: Lipid metabolism. Proteins placed by automatic annotation (unreviewed entries).

Member: acyl phosphate:glycerol-3-phosphate acyltransferase (EC 2.3.1.275). Genes: plsY (GT409_03505, A0A6P1MBS9)
  an acyl phosphate + sn-glycerol 3-phosphate = a 1-acyl-sn-glycero-3-phosphate + phosphate [RHEA:34075]
Member: phosphate acyltransferase (EC 2.3.1.274). Genes: plsX (GT409_09000, A0A6P1MBX4)
  a fatty acyl-[ACP] + phosphate = an acyl phosphate + holo-[ACP] [RHEA:42292]
